Organism: Pseudoluteimonas lycopersici. Proteins placed by automatic annotation (unreviewed entries).

Sub-pathway: D-glyceraldehyde 3-phosphate and glycerone phosphate from D-glucose
Step 2 of 4: glucose-6-phosphate isomerase (EC 5.3.1.9). Genes: pgi (FNZ56_01715, A0A516V2D7)
  alpha-D-glucose 6-phosphate = beta-D-fructose 6-phosphate [RHEA:11816]
Step 3 of 4: diphosphate--fructose-6-phosphate 1-phosphotransferase (EC 2.7.1.90). Genes: pfp (FNZ56_07315, A0A516V593)
  beta-D-fructose 6-phosphate + diphosphate = beta-D-fructose 1,6-bisphosphate + phosphate + H(+) [RHEA:13613]
Step 4 of 4: fructose-bisphosphate aldolase (EC 4.1.2.13). Genes: FNZ56_06950 (A0A516V525)
  beta-D-fructose 1,6-bisphosphate = D-glyceraldehyde 3-phosphate + dihydroxyacetone phosphate [RHEA:14729]

Sub-pathway: D-glyceraldehyde 3-phosphate from glycerone phosphate
Step 1 of 1: triose-phosphate isomerase (EC 5.3.1.1). Genes: tpiA (FNZ56_01945, A0A516V2I0)
  D-glyceraldehyde 3-phosphate = dihydroxyacetone phosphate [RHEA:18585]

Sub-pathway: pyruvate from D-glyceraldehyde 3-phosphate
Step 2 of 5: phosphoglycerate kinase (EC 2.7.2.3). Genes: pgk (FNZ56_06980, A0A516V530)
  (2R)-3-phosphoglycerate + ATP = (2R)-3-phospho-glyceroyl phosphate + ADP [RHEA:14801]
Step 3 of 5: phosphoglycerate mutase (2,3-diphosphoglycerate-dependent) (EC 5.4.2.11); phosphoglycerate mutase (2,3-diphosphoglycerate-independent) (EC 5.4.2.12). Genes: gpmI (FNZ56_08460, A0A516V5V0)
  (2R)-2-phosphoglycerate = (2R)-3-phosphoglycerate [RHEA:15901]
Step 4 of 5: phosphopyruvate hydratase (EC 4.2.1.11). Genes: eno (FNZ56_00630, A0A516V1T7)
  (2R)-2-phosphoglycerate = phosphoenolpyruvate + H2O [RHEA:10164]
Step 5 of 5: pyruvate kinase (EC 2.7.1.40). Genes: pyk (FNZ56_06960, A0A516V565)
  pyruvate + ATP = phosphoenolpyruvate + ADP + H(+) [RHEA:18157]

Pathway: glycolysis (carbohydrate degradation) in Pseudoluteimonas lycopersici.
